# Tyrosine metabolism - Hymenobacter volaticus
KEGG pathway hvl00350
Organism: Hymenobacter volaticus (Prokaryotes > Bacteria > Bacteroidota > Hymenobacter)
Projected from a reference pathway through KEGG orthologs, so not all of it need apply to this organism.
Class: Metabolism > Amino acid metabolism

Tyrosine degradation, tyrosine => homogentisate (module M00044, partly present):
1. L-Tyrosine <=> 3-(4-Hydroxyphenyl)pyruvate. L-Tyrosine + 2-Oxoglutarate <=> 3-(4-Hydroxyphenyl)pyruvate + L-Glutamate (R00734, EC 2.6.1.1). Catalysed by aspartate aminotransferase: MUN86_03430, MUN86_05825, MUN86_10065, MUN86_15365.
2. 3-(4-Hydroxyphenyl)pyruvate => Homogentisate. 3-(4-Hydroxyphenyl)pyruvate + Oxygen <=> Homogentisate + CO2 (R02521, EC 1.13.11.27). Catalysed by 4-hydroxyphenylpyruvate dioxygenase: hppD (MUN86_15265).
3. Homogentisate => 4-Maleylacetoacetate. Homogentisate + Oxygen <=> 4-Maleylacetoacetate (R02519, EC 1.13.11.5). Catalysed by homogentisate 1,2-dioxygenase: MUN86_00480.
4. 4-Maleylacetoacetate => 4-Fumarylacetoacetate. Reaction R03181. No gene is listed for this step.
5. 4-Fumarylacetoacetate => Acetoacetate + Fumarate. Acetoacetate + Fumarate <=> 4-Fumarylacetoacetate + H2O (R01364, EC 3.7.1.2). Catalysed by fumarylacetoacetase: fahA (MUN86_10175).
